A KEGG organism pathway
Organism: Dyella thailandensis (Prokaryotes > Bacteria > other Gammaproteobacteria > Dyella)
Derived from the reference map by orthology, which does not show that the pathway is active here.
Only part of this genome's gene assignments is listed here.

## Reactions
  Glycine => Ammonia. Glycine + Tetrahydrofolate + NAD+ <=> 5,10-Methylenetetrahydrofolate + Ammonia + CO2 + NADH + H+ (R01221, EC 1.4.1.27). Catalysed by glycine cleavage system T protein (aminomethyltransferase): gcvT (ACQVBX_17970).
  Isocitrate => Glyoxylate. Isocitrate <=> Succinate + Glyoxylate (R00479, EC 4.1.3.1). Catalysed by isocitrate/methylisocitrate lyase: aceA (ACQVBX_13855).
  Acetate => Acetyl-CoA. ATP + Acetate + CoA <=> AMP + Diphosphate + Acetyl-CoA (R00235, EC 6.2.1.1). Catalysed by acetyl-CoA synthetase: acs (ACQVBX_14950).
  N-Formylderivatives => Formate. 10-Formyltetrahydrofolate + H2O <=> Formate + Tetrahydrofolate (R00944, EC 3.5.1.10). Catalysed by formyltetrahydrofolate deformylase: purU (ACQVBX_02320).

Name of this pathway: Glyoxylate and dicarboxylate metabolism - Dyella thailandensis
KEGG pathway dtd00630
Class: Metabolism > Carbohydrate metabolism
